One subsystem of EMBL GEMs Acetobacterium woodii DSM 1030, a genome-scale metabolic model of Acetobacterium woodii DSM 1030: 108 reactions and 15 genes.
The model file names no subsystems; reactions are grouped by the subsystem or pathway that their identifiers have in BiGG, VMH, KEGG or MetaCyc, so a group may be only a fragment of its pathway.

1. 2-acyl-glycerophospho-ethanolamine acyltransferase (n-C12:0)
   2-Acyl-sn-glycero-3-phosphoethanolamine (n-C12:0) + ATP + Dodecanoate (n-C12:0) => AMP + Phosphatidylethanolamine (didodecanoyl, n-C12:0) + Diphosphate  (cytosol)

2. 2-acyl-glycerophospho-ethanolamine acyltransferase (n-C14:0)
   2-Acyl-sn-glycero-3-phosphoethanolamine (n-C14:0) + ATP + Tetradecanoate (n-C14:0) => AMP + Phosphatidylethanolamine (ditetradecanoyl, n-C14:0) + Diphosphate  (cytosol)

3. 2-acyl-glycerophospho-ethanolamine acyltransferase (n-C14:1)
   2-Acyl-sn-glycero-3-phosphoethanolamine (n-C14:1) + ATP + Tetradecenoate (n-C14:1) => AMP + Phosphatidylethanolamine (ditetradec-7-enoyl, n-C14:1) + Diphosphate  (cytosol)

4. 2-acyl-glycerophospho-ethanolamine acyltransferase (n-C16:0), EC 2.3.1.40
   2-Acyl-sn-glycero-3-phosphoethanolamine (n-C16:0) + ATP + Hexadecanoate (n-C16:0) => AMP + Phosphatidylethanolamine (dihexadecanoyl, n-C16:0) + Diphosphate  (cytosol)

5. 2-acyl-glycerophospho-ethanolamine acyltransferase (n-C16:1)
   2-Acyl-sn-glycero-3-phosphoethanolamine (n-C16:1) + ATP + Hexadecenoate (n-C16:1) => AMP + Phosphatidylethanolamine (dihexadec-9enoyl, n-C16:1) + Diphosphate  (cytosol)

6. 2-acyl-glycerophospho-ethanolamine acyltransferase (n-C18:1)
   2-Acyl-sn-glycero-3-phosphoethanolamine (n-C18:1) + ATP + Octadecenoate (n-C18:1) => AMP + Phosphatidylethanolamine (dioctadec-11-enoyl, n-C18:1) + Diphosphate  (cytosol)

7. 2-acyl-glycerophospho-glycerol acyltransferase (n-C12:0)
   2-Acyl-sn-glycero-3-phosphoglycerol (n-C12:0) + ATP + Dodecanoate (n-C12:0) => AMP + Phosphatidylglycerol (didodecanoyl, n-C12:0) + Diphosphate  (cytosol)

8. 2-acyl-glycerophospho-glycerol acyltransferase (n-C14:0)
   2-Acyl-sn-glycero-3-phosphoglycerol (n-C14:0) + ATP + Tetradecanoate (n-C14:0) => AMP + Phosphatidylglycerol (ditetradecanoyl, n-C14:0) + Diphosphate  (cytosol)

9. 2-acyl-glycerophospho-glycerol acyltransferase (n-C16:0)
   2-Acyl-sn-glycero-3-phosphoglycerol (n-C16:0) + ATP + Hexadecanoate (n-C16:0) => AMP + Phosphatidylglycerol (dihexadecanoyl, n-C16:0) + Diphosphate  (cytosol)

10. 2-acyl-glycerophospho-glycerol acyltransferase (n-C18:1)
   2-Acyl-sn-glycero-3-phosphoglycerol (n-C18:1) + ATP + Octadecenoate (n-C18:1) => AMP + Phosphatidylglycerol (dioctadec-11-enoyl, n-C18:1) + Diphosphate  (cytosol)

11. Acyl-(acyl carrier protein):phosphate acyltransferase (C14:1)
   H+ + Phosphate + Cis-tetradec-7-enoyl-[acyl-carrier protein] (n-C14:1) => Acyl carrier protein + Tetradecanoyl-phosphate (n-C14:1)  (cytosol)

12. Acyl-phosphate:glycerol-3-phosphate acyltransferase (C14:1)
   Glycerol 3-phosphate + Tetradecanoyl-phosphate (n-C14:1) => 1-tetradec-7-enoyl-sn-glycerol 3-phosphate + H+ + Phosphate  (cytosol)
   Genes: WP_014356343.1

13. 1-tetradec-7-enoyl-sn-glycerol 3-phosphate O-acyltransferase (n-C14:1), EC 2.3.1.51
   1-tetradec-7-enoyl-sn-glycerol 3-phosphate + Cis-tetradec-7-enoyl-[acyl-carrier protein] (n-C14:1) => Acyl carrier protein + 1,2-ditetradec-7-enoyl-sn-glycerol 3-phosphate  (cytosol)

14. CDP-diacylglycerol synthetase (n-C14:1), EC 2.7.7.41
   CTP + H+ + 1,2-ditetradec-7-enoyl-sn-glycerol 3-phosphate => CDP-1,2-ditetradec-7-enoylglycerol + Diphosphate  (cytosol)
   Genes: WP_014356905.1

15. Phosphatidylglycerol synthase (n-C14:1)
   CDP-1,2-ditetradec-7-enoylglycerol + Glycerol 3-phosphate => CMP + H+ + Phosphatidylglycerophosphate (ditetradec-7-enoyl, n-C14:1)  (cytosol)
   Genes: WP_014357656.1

16. Phosphatidylglycerol phosphate phosphatase (n-C14:1)
   H2O + Phosphatidylglycerophosphate (ditetradec-7-enoyl, n-C14:1) => Phosphatidylglycerol (ditetradec-7-enoyl, n-C14:1) + Phosphate  (cytosol)

17. Aldose reductase (acetol)
   Acetol + H+ + NADH => (R)-Propane-1,2-diol + NAD+  (cytosol)
   Genes: WP_014356802.1

18. Diacylglycerol kinase (n-C12:0)
   1,2-Diacyl-sn-glycerol (didodecanoyl, n-C12:0) + ATP => ADP + H+ + 1,2-didodecanoyl-sn-glycerol 3-phosphate  (cytosol)
   Genes: WP_014356306.1

19. CDP-diacylglycerol synthetase (n-C12:0), EC 2.7.7.41
   CTP + H+ + 1,2-didodecanoyl-sn-glycerol 3-phosphate => CDP-1,2-didodecanoylglycerol + Diphosphate  (cytosol)
   Genes: WP_014356326.1 or WP_014356905.1

20. Phosphatidylglycerol synthase (n-C12:0), EC 2.7.8.5
   CDP-1,2-didodecanoylglycerol + Glycerol 3-phosphate => CMP + H+ + Phosphatidylglycerophosphate (didodecanoyl, n-C12:0)  (cytosol)
   Genes: WP_014357656.1 or WP_041668676.1

21. Diacylglycerol kinase (n-C14:0)
   1,2-Diacyl-sn-glycerol (ditetradecanoyl, n-C14:0) + ATP => ADP + H+ + 1,2-ditetradecanoyl-sn-glycerol 3-phosphate  (cytosol)
   Genes: WP_014356306.1

22. CDP-diacylglycerol synthetase (n-C14:0), EC 2.7.7.41
   CTP + H+ + 1,2-ditetradecanoyl-sn-glycerol 3-phosphate => CDP-1,2-ditetradecanoylglycerol + Diphosphate  (cytosol)
   Genes: WP_014356326.1 or WP_014356905.1

23. Phosphatidylglycerol synthase (n-C14:0)
   CDP-1,2-ditetradecanoylglycerol + Glycerol 3-phosphate => CMP + H+ + Phosphatidylglycerophosphate (ditetradecanoyl, n-C14:0)  (cytosol)
   Genes: WP_014357656.1 or WP_041668676.1

24. Diacylglycerol kinase (n-C14:1)
   1,2-Diacyl-sn-glycerol (ditetradec-7-enoyl, n-C14:1) + ATP => ADP + H+ + 1,2-ditetradec-7-enoyl-sn-glycerol 3-phosphate  (cytosol)

25. Diacylglycerol kinase (n-C16:0), EC 2.7.1.107
   1,2-Diacyl-sn-glycerol (dihexadecanoyl, n-C16:0) + ATP => ADP + H+ + 1,2-dihexadecanoyl-sn-glycerol 3-phosphate  (cytosol)
   Genes: WP_014356306.1

26. CDP-diacylglycerol synthetase (n-C16:0), EC 2.7.7.41
   CTP + H+ + 1,2-dihexadecanoyl-sn-glycerol 3-phosphate => CDP-1,2-dihexadecanoylglycerol + Diphosphate  (cytosol)
   Genes: WP_014356326.1 or WP_014356905.1

27. Phosphatidylglycerol synthase (n-C16:0), EC 2.7.8.5
   CDP-1,2-dihexadecanoylglycerol + Glycerol 3-phosphate => CMP + H+ + Phosphatidylglycerophosphate (dihexadecanoyl, n-C16:0)  (cytosol)
   Genes: WP_014357656.1 or WP_041668676.1

28. Diacylglycerol kinase (n-C16:1)
   1,2-Diacyl-sn-glycerol (dihexadec-9-enoyl, n-C16:1) + ATP => ADP + H+ + 1,2-dihexadec-9-enoyl-sn-glycerol 3-phosphate  (cytosol)
   Genes: WP_014356306.1

29. CDP-diacylglycerol synthetase (n-C16:1), EC 2.7.7.41
   CTP + H+ + 1,2-dihexadec-9-enoyl-sn-glycerol 3-phosphate => CDP-1,2-dihexadec-9-enoylglycerol + Diphosphate  (cytosol)
   Genes: WP_014356326.1 or WP_014356905.1

30. Phosphatidylglycerol synthase (n-C16:1), EC 2.7.8.5
   CDP-1,2-dihexadec-9-enoylglycerol + Glycerol 3-phosphate => CMP + H+ + Phosphatidylglycerophosphate (dihexadec-9-enoyl, n-C16:1)  (cytosol)
   Genes: WP_014357656.1 or WP_041668676.1

31. Phosphatidylglycerol phosphate phosphatase (n-C16:1), EC 3.1.3.27
   H2O + Phosphatidylglycerophosphate (dihexadec-9-enoyl, n-C16:1) => Phosphatidylglycerol (dihexadec-9-enoyl, n-C16:1) + Phosphate  (cytosol)

32. Diacylglycerol kinase (n-C18:0)
   1,2-Diacyl-sn-glycerol (dioctadecanoyl, n-C18:0) + ATP => ADP + H+ + 1,2-dioctadecanoyl-sn-glycerol 3-phosphate  (cytosol)
   Genes: WP_014356306.1

33. CDP-diacylglycerol synthetase (n-C18:0), EC 2.7.7.41
   CTP + H+ + 1,2-dioctadecanoyl-sn-glycerol 3-phosphate => CDP-1,2-dioctadecanoylglycerol + Diphosphate  (cytosol)
   Genes: WP_014356326.1 or WP_014356905.1

34. Phosphatidylglycerol synthase (n-C18:0), EC 2.7.8.5
   CDP-1,2-dioctadecanoylglycerol + Glycerol 3-phosphate => CMP + H+ + Phosphatidylglycerophosphate (dioctadecanoyl, n-C18:0)  (cytosol)
   Genes: WP_014357656.1 or WP_041668676.1

35. Phosphatidylglycerol phosphate phosphatase (n-C18:0), EC 3.1.3.27
   H2O + Phosphatidylglycerophosphate (dioctadecanoyl, n-C18:0) => Phosphatidylglycerol (dioctadecanoyl, n-C18:0) + Phosphate  (cytosol)

36. Phosphatidylserine syntase (n-C18:0), EC 2.7.8.8
   CDP-1,2-dioctadecanoylglycerol + L-Serine => CMP + H+ + Phosphatidylserine (dioctadecanoyl, n-C18:0)  (cytosol)

37. Phosphatidylserine decarboxylase (n-C18:0), EC 4.1.1.65
   H+ + Phosphatidylserine (dioctadecanoyl, n-C18:0) => CO2 + Phosphatidylethanolamine (dioctadecanoyl, n-C18:0)  (cytosol)

38. Diacylglycerol kinase (n-C18:1)
   1,2-Diacyl-sn-glycerol (dioctadec-11-enoyl, n-C18:1) + ATP => ADP + H+ + 1,2-dioctadec-11-enoyl-sn-glycerol 3-phosphate  (cytosol)
   Genes: WP_014356306.1

39. CDP-diacylglycerol synthetase (n-C18:1), EC 2.7.7.41
   CTP + H+ + 1,2-dioctadec-11-enoyl-sn-glycerol 3-phosphate => CDP-1,2-dioctadec-11-enoylglycerol + Diphosphate  (cytosol)
   Genes: WP_014356326.1 or WP_014356905.1

40. Phosphatidylglycerol synthase (n-C18:1), EC 2.7.8.5
   CDP-1,2-dioctadec-11-enoylglycerol + Glycerol 3-phosphate => CMP + H+ + Phosphatidylglycerophosphate (dioctadec-11-enoyl, n-C18:1)  (cytosol)
   Genes: WP_014357656.1 or WP_041668676.1

41. Glycerophosphodiester phosphodiesterase (Glycerophosphocholine), EC 3.1.4.46
   Sn-Glycero-3-phosphocholine + H2O => Choline + Glycerol 3-phosphate + H+  (periplasm)
   Genes: WP_014357681.1

42. Lysophospholipase L2 (2-acylglycerophosphoethanolamine, n-C18:0), EC 3.1.1.5
   2-Acyl-sn-glycero-3-phosphoethanolamine (n-C18:0) + H2O => Sn-Glycero-3-phosphoethanolamine + H+ + Octadecanoate (n-C18:0)  (cytosol)
   Genes: WP_014356198.1

43. Glycerophosphodiester phosphodiesterase (Glycerophosphoethanolamine), EC 3.1.4.46
   Sn-Glycero-3-phosphoethanolamine + H2O => Ethanolamine + Glycerol 3-phosphate + H+  (cytosol)
   Genes: WP_014354797.1 or WP_014354798.1 or WP_014357681.1

44. Glycerol-3-phosphate acyltransferase (C12:0), EC 2.3.1.15
   Dodecanoyl-ACP (n-C12:0ACP) + Glycerol 3-phosphate => 1-dodecanoyl-sn-glycerol 3-phosphate + Acyl carrier protein  (cytosol)
   Genes: WP_014356500.1

45. 1-tetradecanoyl-sn-glycerol 3-phosphate O-acyltransferase (n-C12:0), EC 2.3.1.51
   1-dodecanoyl-sn-glycerol 3-phosphate + Dodecanoyl-ACP (n-C12:0ACP) => Acyl carrier protein + 1,2-didodecanoyl-sn-glycerol 3-phosphate  (cytosol)

46. Glycerol-3-phosphate acyltransferase (C14:0), EC 2.3.1.15
   Glycerol 3-phosphate + Myristoyl-ACP (n-C14:0ACP) => 1-tetradecanoyl-sn-glycerol 3-phosphate + Acyl carrier protein  (cytosol)
   Genes: WP_014356500.1

47. 1-tetradecanoyl-sn-glycerol 3-phosphate O-acyltransferase (n-C14:0), EC 2.3.1.51
   1-tetradecanoyl-sn-glycerol 3-phosphate + Myristoyl-ACP (n-C14:0ACP) => Acyl carrier protein + 1,2-ditetradecanoyl-sn-glycerol 3-phosphate  (cytosol)

48. Glycerol-3-phosphate acyltransferase (C16:0), EC 2.3.1.15
   Glycerol 3-phosphate + Palmitoyl-ACP (n-C16:0ACP) => 1-hexadecanoyl-sn-glycerol 3-phosphate + Acyl carrier protein  (cytosol)
   Genes: WP_014356343.1 or WP_014356500.1

49. 1-hexadecanoyl-sn-glycerol 3-phosphate O-acyltransferase (n-C16:0), EC 2.3.1.51
   1-hexadecanoyl-sn-glycerol 3-phosphate + Palmitoyl-ACP (n-C16:0ACP) => Acyl carrier protein + 1,2-dihexadecanoyl-sn-glycerol 3-phosphate  (cytosol)

50. Glycerol-3-phosphate acyltransferase (C16:1), EC 2.3.1.15
   Glycerol 3-phosphate + Cis-hexadec-9-enoyl-[acyl-carrier protein] (n-C16:1) => 1-hexadec-9-enoyl-sn-glycerol 3-phosphate + Acyl carrier protein  (cytosol)
   Genes: WP_014356343.1 or WP_014356500.1

51. 1-hexadec-7-enoyl-sn-glycerol 3-phosphate O-acyltransferase (n-C16:1), EC 2.3.1.51
   1-hexadec-9-enoyl-sn-glycerol 3-phosphate + Cis-hexadec-9-enoyl-[acyl-carrier protein] (n-C16:1) => Acyl carrier protein + 1,2-dihexadec-9-enoyl-sn-glycerol 3-phosphate  (cytosol)

52. Glycerol-3-phosphate acyltransferase (C18:0), EC 2.3.1.15
   Glycerol 3-phosphate + Octadecanoyl-ACP (n-C18:0ACP) => 1-octadecanoyl-sn-glycerol 3-phosphate + Acyl carrier protein  (cytosol)
   Genes: WP_014356343.1 or WP_014356500.1

53. 1-octadecanoyl-sn-glycerol 3-phosphate O-acyltransferase (n-C18:0), EC 2.3.1.51
   1-octadecanoyl-sn-glycerol 3-phosphate + Octadecanoyl-ACP (n-C18:0ACP) => Acyl carrier protein + 1,2-dioctadecanoyl-sn-glycerol 3-phosphate  (cytosol)

54. Glycerol-3-phosphate acyltransferase (C18:1), EC 2.3.1.15
   Glycerol 3-phosphate + Cis-octadec-11-enoyl-[acyl-carrier protein] (n-C18:1) => 1-octadec-11-enoyl-sn-glycerol 3-phosphate + Acyl carrier protein  (cytosol)
   Genes: WP_014356343.1 or WP_014356500.1

55. 1-octadec-7-enoyl-sn-glycerol 3-phosphate O-acyltransferase (n-C18:1), EC 2.3.1.51
   1-octadec-11-enoyl-sn-glycerol 3-phosphate + Cis-octadec-11-enoyl-[acyl-carrier protein] (n-C18:1) => Acyl carrier protein + 1,2-dioctadec-11-enoyl-sn-glycerol 3-phosphate  (cytosol)

56. Glycerol-3-phosphate dehydrogenase (NAD), EC 1.1.1.94
   Glycerol 3-phosphate + NAD+ <=> Dihydroxyacetone phosphate + H+ + NADH  (cytosol)
   Genes: WP_014354519.1 or WP_014355662.1

57. Phosphatidate phosphatase (periplasmic, n-C12:0)
   H2O + 1,2-didodecanoyl-sn-glycerol 3-phosphate => 1,2-Diacyl-sn-glycerol (didodecanoyl, n-C12:0) + Phosphate  (periplasm)

58. Phosphatidate phosphatase (periplasmic, n-C14:0)
   H2O + 1,2-ditetradecanoyl-sn-glycerol 3-phosphate => 1,2-Diacyl-sn-glycerol (ditetradecanoyl, n-C14:0) + Phosphate  (periplasm)

59. Phosphatidate phosphatase (periplasmic, n-C16:0), EC 3.1.3.4
   H2O + 1,2-dihexadecanoyl-sn-glycerol 3-phosphate => 1,2-Diacyl-sn-glycerol (dihexadecanoyl, n-C16:0) + Phosphate  (periplasm)

60. Phosphatidate phosphatase (periplasmic, n-C18:1)
   H2O + 1,2-dioctadec-11-enoyl-sn-glycerol 3-phosphate => 1,2-Diacyl-sn-glycerol (dioctadec-11-enoyl, n-C18:1) + Phosphate  (periplasm)

61. Phosphatidylglycerol phosphate phosphatase (periplasm, n-C14:0), EC 3.1.3.27
   H2O + Phosphatidylglycerophosphate (didodecanoyl, n-C12:0) => Phosphatidylglycerol (didodecanoyl, n-C12:0) + Phosphate  (periplasm)

62. Phospholipase A1 (phosphatidylglycerol, n-C12:0) (periplasm)
   H2O + Phosphatidylglycerol (didodecanoyl, n-C12:0) => 2-Acyl-sn-glycero-3-phosphoglycerol (n-C12:0) + Dodecanoate (n-C12:0) + H+  (periplasm)

63. Phospholipase A2 (phosphatidylglycerol, n-C12:0) (periplasm)
   H2O + Phosphatidylglycerol (didodecanoyl, n-C12:0) => 1-Acyl-sn-glycero-3-phosphoglycerol (n-C12:0) + Dodecanoate (n-C12:0) + H+  (periplasm)

64. Lysophospholipase L1 (2-acylglycerophosphoglycerol, n-C12:0) (periplasm)
   1-Acyl-sn-glycero-3-phosphoglycerol (n-C12:0) + H2O => Dodecanoate (n-C12:0) + Glycerophosphoglycerol + H+  (periplasm)
   Genes: WP_014355972.1

65. Glycerophosphodiester phosphodiesterase (Glycerophosphoglycerol), EC 3.1.4.46
   Glycerophosphoglycerol + H2O => Glycerol + Glycerol 3-phosphate + H+  (periplasm)
   Genes: WP_014357681.1

66. Cardiolipin synthase (periplasmic, n-C14:1)
   2 Phosphatidylglycerol (ditetradec-7-enoyl, n-C14:1) <=> Cardiolipin (tetratetradec-7-enoyl, n-C14:1) + Glycerol  (periplasm)

67. Cardiolipin hydrolase (periplasm, n-C14:1)
   Cardiolipin (tetratetradec-7-enoyl, n-C14:1) + H2O => H+ + 1,2-ditetradec-7-enoyl-sn-glycerol 3-phosphate + Phosphatidylglycerol (ditetradec-7-enoyl, n-C14:1)  (periplasm)

68. Phosphatidate phosphatase (periplasmic, n-C14:1)
   H2O + 1,2-ditetradec-7-enoyl-sn-glycerol 3-phosphate => 1,2-Diacyl-sn-glycerol (ditetradec-7-enoyl, n-C14:1) + Phosphate  (periplasm)

69. Phospholipase A2 (phosphatidate, n-C14:1) (periplasm), EC 3.1.1.4
   H2O + 1,2-ditetradec-7-enoyl-sn-glycerol 3-phosphate => 1-tetradec-7-enoyl-sn-glycerol 3-phosphate + H+ + Tetradecenoate (n-C14:1)  (periplasm)

70. Lysophospholipase L1 (2-acylglycerophosphotidate, n-C14:1) (periplasm), EC 3.1.1.5
   1-tetradec-7-enoyl-sn-glycerol 3-phosphate + H2O => Glycerol 3-phosphate + H+ + Tetradecenoate (n-C14:1)  (periplasm)
   Genes: WP_014355972.1

71. Phospholipase A2 (phosphatidylglycerol, n-C14:1) (periplasm)
   H2O + Phosphatidylglycerol (ditetradec-7-enoyl, n-C14:1) => 1-Acyl-sn-glycero-3-phosphoglycerol (n-C14:1) + H+ + Tetradecenoate (n-C14:1)  (periplasm)

72. Lysophospholipase L1 (2-acylglycerophosphoglycerol, n-C14:1) (periplasm)
   1-Acyl-sn-glycero-3-phosphoglycerol (n-C14:1) + H2O => Glycerophosphoglycerol + H+ + Tetradecenoate (n-C14:1)  (periplasm)
   Genes: WP_014355972.1

73. Cardiolipin synthase (periplasmic, n-C16:1)
   2 Phosphatidylglycerol (dihexadec-9-enoyl, n-C16:1) <=> Cardiolipin (tetrahexadec-9-enoyl, n-C16:1) + Glycerol  (periplasm)

74. Cardiolipin hydrolase (periplasm, n-C16:1)
   Cardiolipin (tetrahexadec-9-enoyl, n-C16:1) + H2O => H+ + 1,2-dihexadec-9-enoyl-sn-glycerol 3-phosphate + Phosphatidylglycerol (dihexadec-9-enoyl, n-C16:1)  (periplasm)

75. Phosphatidate phosphatase (periplasmic, n-C16:1)
   H2O + 1,2-dihexadec-9-enoyl-sn-glycerol 3-phosphate => 1,2-Diacyl-sn-glycerol (dihexadec-9-enoyl, n-C16:1) + Phosphate  (periplasm)

76. Phospholipase A2 (phosphatidate, n-C16:1) (periplasm)
   H2O + 1,2-dihexadec-9-enoyl-sn-glycerol 3-phosphate => 1-hexadec-9-enoyl-sn-glycerol 3-phosphate + H+ + Hexadecenoate (n-C16:1)  (periplasm)

77. Lysophospholipase L1 (2-acylglycerophosphotidate, n-C16:1) (periplasm)
   1-hexadec-9-enoyl-sn-glycerol 3-phosphate + H2O => Glycerol 3-phosphate + H+ + Hexadecenoate (n-C16:1)  (periplasm)
   Genes: WP_014355972.1

78. Phospholipase A2 (phosphatidylglycerol, n-C16:1) (periplasm)
   H2O + Phosphatidylglycerol (dihexadec-9-enoyl, n-C16:1) => 1-Acyl-sn-glycero-3-phosphoglycerol (n-C16:1) + H+ + Hexadecenoate (n-C16:1)  (periplasm)

79. Lysophospholipase L1 (2-acylglycerophosphoglycerol, n-C16:1) (periplasm)
   1-Acyl-sn-glycero-3-phosphoglycerol (n-C16:1) + H2O => Glycerophosphoglycerol + H+ + Hexadecenoate (n-C16:1)  (periplasm)
   Genes: WP_014355972.1

80. Cardiolipin synthase (periplasmic, n-C18:0)
   2 Phosphatidylglycerol (dioctadecanoyl, n-C18:0) <=> Cardiolipin (tetraoctadecanoyl, n-C18:0) + Glycerol  (periplasm)

81. Cardiolipin hydrolase (periplasm, n-C18:0)
   Cardiolipin (tetraoctadecanoyl, n-C18:0) + H2O => H+ + 1,2-dioctadecanoyl-sn-glycerol 3-phosphate + Phosphatidylglycerol (dioctadecanoyl, n-C18:0)  (periplasm)

82. Phosphatidate phosphatase (periplasmic, n-C18:0)
   H2O + 1,2-dioctadecanoyl-sn-glycerol 3-phosphate => 1,2-Diacyl-sn-glycerol (dioctadecanoyl, n-C18:0) + Phosphate  (periplasm)

83. Phospholipase A2 (phosphatidate, n-C18:0) (periplasm), EC 3.1.1.4
   H2O + 1,2-dioctadecanoyl-sn-glycerol 3-phosphate => 1-octadecanoyl-sn-glycerol 3-phosphate + H+ + Octadecanoate (n-C18:0)  (periplasm)

84. Lysophospholipase L1 (2-acylglycerophosphotidate, n-C18:0) (periplasm), EC 3.1.1.5
   1-octadecanoyl-sn-glycerol 3-phosphate + H2O => Glycerol 3-phosphate + H+ + Octadecanoate (n-C18:0)  (periplasm)
   Genes: WP_014355972.1

85. Phospholipase A2 (phosphatidylglycerol, n-C18:0) (periplasm)
   H2O + Phosphatidylglycerol (dioctadecanoyl, n-C18:0) => 1-Acyl-sn-glycero-3-phosphoglycerol (n-C18:0) + H+ + Octadecanoate (n-C18:0)  (periplasm)

86. Lysophospholipase L1 (2-acylglycerophosphoglycerol, n-C18:0) (periplasm)
   1-Acyl-sn-glycero-3-phosphoglycerol (n-C18:0) + H2O => Glycerophosphoglycerol + H+ + Octadecanoate (n-C18:0)  (periplasm)
   Genes: WP_014355972.1

87. Phosphatidylglycerol phosphate phosphatase (periplasm, n-C14:0)
   H2O + Phosphatidylglycerophosphate (ditetradecanoyl, n-C14:0) => Phosphatidylglycerol (ditetradecanoyl, n-C14:0) + Phosphate  (periplasm)

88. Phospholipase A1 (phosphatidylglycerol, n-C14:0) (periplasm)
   H2O + Phosphatidylglycerol (ditetradecanoyl, n-C14:0) => 2-Acyl-sn-glycero-3-phosphoglycerol (n-C14:0) + H+ + Tetradecanoate (n-C14:0)  (periplasm)

89. Phospholipase A2 (phosphatidylglycerol, n-C14:0) (periplasm)
   H2O + Phosphatidylglycerol (ditetradecanoyl, n-C14:0) => 1-Acyl-sn-glycero-3-phosphoglycerol (n-C14:0) + H+ + Tetradecanoate (n-C14:0)  (periplasm)

90. Lysophospholipase L1 (2-acylglycerophosphoglycerol, n-C14:0) (periplasm)
   1-Acyl-sn-glycero-3-phosphoglycerol (n-C14:0) + H2O => Glycerophosphoglycerol + H+ + Tetradecanoate (n-C14:0)  (periplasm)
   Genes: WP_014355972.1

91. Phosphatidylglycerol phosphate phosphatase (periplasm, n-C14:1)
   H2O + Phosphatidylglycerophosphate (ditetradec-7-enoyl, n-C14:1) => Phosphatidylglycerol (ditetradec-7-enoyl, n-C14:1) + Phosphate  (periplasm)

92. Phosphatidylglycerol phosphate phosphatase (periplasm, n-C16:0), EC 3.1.3.27
   H2O + Phosphatidylglycerophosphate (dihexadecanoyl, n-C16:0) => Phosphatidylglycerol (dihexadecanoyl, n-C16:0) + Phosphate  (periplasm)

93. Phospholipase A1 (phosphatidylglycerol, n-C16:0) (periplasm)
   H2O + Phosphatidylglycerol (dihexadecanoyl, n-C16:0) => 2-Acyl-sn-glycero-3-phosphoglycerol (n-C16:0) + H+ + Hexadecanoate (n-C16:0)  (periplasm)

94. Phospholipase A2 (phosphatidylglycerol, n-C16:0) (periplasm)
   H2O + Phosphatidylglycerol (dihexadecanoyl, n-C16:0) => 1-Acyl-sn-glycero-3-phosphoglycerol (n-C16:0) + H+ + Hexadecanoate (n-C16:0)  (periplasm)

95. Lysophospholipase L1 (2-acylglycerophosphoglycerol, n-C16:0) (periplasm)
   1-Acyl-sn-glycero-3-phosphoglycerol (n-C16:0) + H2O => Glycerophosphoglycerol + H+ + Hexadecanoate (n-C16:0)  (periplasm)
   Genes: WP_014355972.1

96. Phosphatidylglycerol phosphate phosphatase (periplasm, n-C16:1), EC 3.1.3.27
   H2O + Phosphatidylglycerophosphate (dihexadec-9-enoyl, n-C16:1) => Phosphatidylglycerol (dihexadec-9-enoyl, n-C16:1) + Phosphate  (periplasm)

97. Phosphatidylglycerol phosphate phosphatase (periplasm, n-C18:0), EC 3.1.3.27
   H2O + Phosphatidylglycerophosphate (dioctadecanoyl, n-C18:0) => Phosphatidylglycerol (dioctadecanoyl, n-C18:0) + Phosphate  (periplasm)

98. Phosphatidylglycerol phosphate phosphatase (periplasm, n-C18:1), EC 3.1.3.27
   H2O + Phosphatidylglycerophosphate (dioctadec-11-enoyl, n-C18:1) => Phosphatidylglycerol (dioctadec-11-enoyl, n-C18:1) + Phosphate  (periplasm)

99. Phospholipase A1 (phosphatidylglycerol, n-C18:1) (periplasm)
   H2O + Phosphatidylglycerol (dioctadec-11-enoyl, n-C18:1) => 2-Acyl-sn-glycero-3-phosphoglycerol (n-C18:1) + H+ + Octadecenoate (n-C18:1)  (periplasm)

100. Phospholipase A2 (phosphatidylglycerol, n-C18:1) (periplasm)
   H2O + Phosphatidylglycerol (dioctadec-11-enoyl, n-C18:1) => 1-Acyl-sn-glycero-3-phosphoglycerol (n-C18:1) + H+ + Octadecenoate (n-C18:1)  (periplasm)

101. Lysophospholipase L1 (2-acylglycerophosphoglycerol, n-C18:1) (periplasm)
   1-Acyl-sn-glycero-3-phosphoglycerol (n-C18:1) + H2O => Glycerophosphoglycerol + H+ + Octadecenoate (n-C18:1)  (periplasm)
   Genes: WP_014355972.1

102. Phospholipase A1 (phosphatidylethanolamine, n-C12:0) (periplasm)
   H2O + Phosphatidylethanolamine (didodecanoyl, n-C12:0) => 2-Acyl-sn-glycero-3-phosphoethanolamine (n-C12:0) + Dodecanoate (n-C12:0) + H+  (periplasm)

103. Phospholipase A1 (phosphatidylethanolamine, n-C14:0) (periplasm)
   H2O + Phosphatidylethanolamine (ditetradecanoyl, n-C14:0) => 2-Acyl-sn-glycero-3-phosphoethanolamine (n-C14:0) + H+ + Tetradecanoate (n-C14:0)  (periplasm)

104. Phospholipase A1 (phosphatidylethanolamine, n-C14:1) (periplasm)
   H2O + Phosphatidylethanolamine (ditetradec-7-enoyl, n-C14:1) => 2-Acyl-sn-glycero-3-phosphoethanolamine (n-C14:1) + H+ + Tetradecenoate (n-C14:1)  (periplasm)

105. Phospholipase A1 (phosphatidylethanolamine, n-C16:0) (periplasm), EC 3.1.1.32
   H2O + Phosphatidylethanolamine (dihexadecanoyl, n-C16:0) => 2-Acyl-sn-glycero-3-phosphoethanolamine (n-C16:0) + H+ + Hexadecanoate (n-C16:0)  (periplasm)

106. Phospholipase A1 (phosphatidylethanolamine, n-C16:1) (periplasm)
   H2O + Phosphatidylethanolamine (dihexadec-9enoyl, n-C16:1) => 2-Acyl-sn-glycero-3-phosphoethanolamine (n-C16:1) + H+ + Hexadecenoate (n-C16:1)  (periplasm)

107. Phospholipase A1 (phosphatidylethanolamine, n-C18:0) (periplasm), EC 3.1.1.32
   H2O + Phosphatidylethanolamine (dioctadecanoyl, n-C18:0) => 2-Acyl-sn-glycero-3-phosphoethanolamine (n-C18:0) + H+ + Octadecanoate (n-C18:0)  (periplasm)

108. Phospholipase A1 (phosphatidylethanolamine, n-C18:1) (periplasm)
   H2O + Phosphatidylethanolamine (dioctadec-11-enoyl, n-C18:1) => 2-Acyl-sn-glycero-3-phosphoethanolamine (n-C18:1) + H+ + Octadecenoate (n-C18:1)  (periplasm)

Subsystem: Glycerophospholipid metabolism